CTP biosynthesis via de novo pathway in Vreelandella andesensis

Class: Pyrimidine metabolism. Proteins placed by automatic annotation (unreviewed entries).

Sub-pathway: UDP from UMP (UMPK route)
Step 1 of 1: UMP kinase (EC 2.7.4.22). Genes: pyrH (ELY33_07615, A0A3S1DPX7)
  UMP + ATP = UDP + ADP [RHEA:24400]

Sub-pathway: CTP from UDP
Step 2 of 2: CTP synthase (glutamine hydrolyzing) (EC 6.3.4.2). Genes: pyrG (ELY33_11945, A0A3S1DM30)
  UTP + L-glutamine + ATP + H2O = CTP + L-glutamate + ADP + phosphate + 2 H(+) [RHEA:26426]
  UTP + NH4(+) + ATP = CTP + ADP + phosphate + 2 H(+) [RHEA:16597]
  L-glutamine + H2O = L-glutamate + NH4(+) [RHEA:15889]
